# Vancomycin resistance - Pontibacter actiniarum
KEGG pathway pact01502
Organism: Pontibacter actiniarum (Prokaryotes > Bacteria > Bacteroidota > Pontibacter)
The steps and any description are KEGG's general ones. This genome's genes are matched to them by orthology.
Only part of this genome's gene assignments is listed here.
Class: Human Diseases > Drug resistance: antimicrobial

Vancomycin (VCM) is a glycopeptide antibiotic agent that inhibits the synthesis of peptidolgycan in the production of bacterial cell walls. It is active in most Gram-positive bacteria and acts by binding to the D-Ala-D-Ala C-terminus of pentapeptide, thus blocking the addition of subunits to the peptidoglycan backbone. The resistance to VCM was first described among enterococci in the late 1980s in Europe. Subsequently, vancomycin-resistant enteococci (VRE) have been observed in many countries. The genes encoding resistance are carried on plasmids that can tranfer themselves from cell to cell and on tranponsons that can jump from plamids to the chromosome. Up to now, at least six resistance operon types are characterized, namely VanA, VanB, VanC, VanD, VanE and VanG. The VanA and VanB operons are detected on plasmids or in the chromosome, whereas the rest are found in the chromosome. In addition, Streptomyces, which is non-pathogenic, non-glycopeptide-producing actinomycete, also shows high-level resistance to VCM. In Streptomyces, novel genes (vanK and vanJ) are characterized with no counterparts found in the resistance clusters of pathogenic bacteria. The expression of vancomycin resistance pathway is induced by the VanS-VanR two component system, and D-Ala-D-Lac or D-Ala-D-Ser dipsipeptides are formed in place of D-Ala-D-Ala dipeptide. Thus, VCM cannot bind to pentadepsipeptide[D-Lac] or pentadepsipeptide[D-Ser]. The D-Ala-D-Lac variation shows high levels of resistance to VCM, especially in VanA type, wheras the D-Ala-D-Ser variation shows low levels of resistance. The modified pepidoglycan can interact with cross-linking enzymes (PBPs), thus cell wall is successfully formed.

## Genes
* CA264_10845: phospho-N-acetylmuramoyl-pentapeptide-transferase [K01000; EC 2.7.8.13]
* CA264_05130: alanine racemase [K01775; EC 5.1.1.1]
* CA264_15355: bifunctional UDP-N-acetylmuramoyl-tripeptide:D-alanyl-D-alanine ligase/alanine racemase [K01798; EC 5.1.1.1, 6.3.2.10]
* CA264_11905: D-alanine--D-alanine ligase [K01921; EC 6.3.2.4]
* CA264_15700: UDP-N-acetylmuramoyl-tripeptide--D-alanyl-D-alanine ligase [K01929; EC 6.3.2.10]
* CA264_10830: undecaprenyldiphospho-muramoylpentapeptide beta-N-acetylglucosaminyltransferase [K02563; EC 2.4.1.227]
